# Sulfur relay system - Saccharomyces cerevisiae (budding yeast)
KEGG pathway sce04122
Organism: Saccharomyces cerevisiae (budding yeast) (Eukaryotes > Fungi > Ascomycetes > Saccharomycetes)
Class: Genetic Information Processing > Folding, sorting and degradation

Ubiquitin and ubiquitin-like proteins (Ubls) are signalling messengers that control many cellular functions, such as cell proliferation, apoptosis, and DNA repair. It is suggested that Ub-protein modification evolved from prokaryotic sulfurtransfer systems. Molybdenum cofactor (Moco) and thiamin are sulfur-containing cofactors whose biosynthesis includes a key sulfur transfer step that uses unique sulfur carrier proteins, MoaD and ThiS. Ubiquitin, MoaD, and ThiS are all structurally related proteins whose C-termini are activated through adenylation by homologous E1-like enzymes. s2T biosynthesis may share similar chemistry with Moco and thiamin synthesis. In Saccharomyces cerevisiae, Urm1 and Uba4 function as part of a ubl protein conjugation system, though they have sequence homology to bacterial sulfur-transfer enzymes and the ability to function in sulfur transfer.

## Interactions and regulation
* Key: -> activation, -| inhibition, => induced expression, =| repressed expression, --- binding, -+- dissociation, ..> indirect effect, -/- lost interaction, ... state change.
* NFS1 -> TUM1
* TUM1 -> UBA4
* NCS6 -> NCS2
* NFS1 -> UBA4
* URM1 -> UBA4; AHP1

## Genes
* NFS1 (YCL017C): cysteine desulfurase [K04487; EC 2.8.1.7]
* NCS6 (YGL211W): Ncs6p [K14168; EC 2.7.7.-]
* UBA4 (YHR111W): Uba4p [K11996; EC 2.7.7.80, 2.8.1.11]
* URM1 (YIL008W): ubiquitin-related modifier URM1 [K12161]
* AHP1 (YLR109W): thioredoxin peroxidase AHP1 [K14171; EC 1.11.1.24]
* NCS2 (YNL119W): Ncs2p [K14169]
* TUM1 (YOR251C): thiosulfate sulfurtransferase [K01011; EC 2.8.1.1, 2.8.1.2]

## Compounds on the reference map, across all species
S-Adenosyl-L-methionine; L-Alanine; GTP; L-Cysteine; Thiamine; tRNA uridine; O-Acetyl-L-serine; Molybdopterin; tRNA containing 2-thiouridine; Molybdoenzyme molybdenum cofactor; Precursor Z

## Related pathways
* Cysteine and methionine metabolism; Thiamine metabolism; Folate biosynthesis; Ubiquitin mediated proteolysis

## References
* Noma A et al. Mechanistic characterization of the sulfur-relay system for eukaryotic 2-thiouridine biogenesis at tRNA wobble positions. Nucleic Acids Res 37:1335-52 (2009) doi:10.1093/nar/gkn1023
* Iyer LM et al. The prokaryotic antecedents of the ubiquitin-signaling system and the early evolution of ubiquitin-like beta-grasp domains. Genome Biol 7:R60 (2006) doi:10.1186/gb-2006-7-7-r60
* Schwarz G et al. Molybdenum cofactors, enzymes and pathways. Nature 460:839-47 (2009) doi:10.1038/nature08302
